# Histidine metabolism - Paraburkholderia acidiphila
KEGG pathway pacp00340
Organism: Paraburkholderia acidiphila (Prokaryotes > Bacteria > Betaproteobacteria > Paraburkholderia)
Derived from the reference map by orthology, which does not show that the pathway is active here.
Class: Metabolism > Amino acid metabolism

Histidine biosynthesis, PRPP => histidine (module M00026, complete in this genome):
1) 5-Phospho-alpha-D-ribose 1-diphosphate <=> 1-(5-Phospho-D-ribosyl)-ATP. 1-(5-Phospho-D-ribosyl)-ATP + Diphosphate <=> ATP + 5-Phospho-alpha-D-ribose 1-diphosphate (R01071, EC 2.4.2.17). Catalysed by ATP phosphoribosyltransferase: FAZ97_12800; ATP phosphoribosyltransferase regulatory subunit: FAZ97_05905.
2) 1-(5-Phospho-D-ribosyl)-ATP => Phosphoribosyl-AMP. 1-(5-Phospho-D-ribosyl)-ATP + H2O <=> Phosphoribosyl-AMP + Diphosphate (R04035, EC 3.6.1.31). Catalysed by phosphoribosyl-ATP pyrophosphohydrolase: FAZ97_12760.
3) Phosphoribosyl-AMP => 5-(5-Phospho-D-ribosylaminoformimino)-1-(5-phosphoribosyl)-imidazole-4-carboxamide. Phosphoribosyl-AMP + H2O <=> 5-(5-Phospho-D-ribosylaminoformimino)-1-(5-phosphoribosyl)-imidazole-4-carboxamide (R04037, EC 3.5.4.19). Catalysed by phosphoribosyl-AMP cyclohydrolase: hisI (FAZ97_12765).
4) 5-(5-Phospho-D-ribosylaminoformimino)-1-(5-phosphoribosyl)-imidazole-4-carboxamide <=> N-(5'-Phospho-D-1'-ribulosylformimino)-5-amino-1-(5''-phospho-D-ribosyl)-4-imidazolecarboxamide (R04640, EC 5.3.1.16). Catalysed by phosphoribosylformimino-5-aminoimidazole carboxamide ribotide isomerase: hisA (FAZ97_12775).
5) N-(5'-Phospho-D-1'-ribulosylformimino)-5-amino-1-(5''-phospho-D-ribosyl)-4-imidazolecarboxamide => D-erythro-1-(Imidazol-4-yl)glycerol 3-phosphate. N-(5'-Phospho-D-1'-ribulosylformimino)-5-amino-1-(5''-phospho-D-ribosyl)-4-imidazolecarboxamide + L-Glutamine <=> D-erythro-1-(Imidazol-4-yl)glycerol 3-phosphate + 1-(5'-Phosphoribosyl)-5-amino-4-imidazolecarboxamide + L-Glutamate (R04558, EC 4.3.2.10). Catalysed by imidazole glycerol-phosphate synthase subunit HisF: hisF (FAZ97_12770); imidazole glycerol-phosphate synthase subunit HisH: hisH (FAZ97_12780).
6) D-erythro-1-(Imidazol-4-yl)glycerol 3-phosphate => 3-(Imidazol-4-yl)-2-oxopropyl phosphate. D-erythro-1-(Imidazol-4-yl)glycerol 3-phosphate <=> 3-(Imidazol-4-yl)-2-oxopropyl phosphate + H2O (R03457, EC 4.2.1.19). Catalysed by imidazoleglycerol-phosphate dehydratase: hisB (FAZ97_12785).
7) 3-(Imidazol-4-yl)-2-oxopropyl phosphate <=> L-Histidinol phosphate. L-Histidinol phosphate + 2-Oxoglutarate <=> 3-(Imidazol-4-yl)-2-oxopropyl phosphate + L-Glutamate (R03243, EC 2.6.1.9). Catalysed by histidinol-phosphate aminotransferase: FAZ97_01465, FAZ97_10260, FAZ97_12790.
8) L-Histidinol phosphate => L-Histidinol. Reaction R03013. No gene is listed for this step.
9) L-Histidinol => L-Histidinal. L-Histidinol + NAD+ <=> L-Histidinal + NADH + H+ (R03012, EC 1.1.1.23). Catalysed by histidinol dehydrogenase: hisD (FAZ97_12795).
10) L-Histidinal => L-Histidine. L-Histidinal + H2O + NAD+ <=> L-Histidine + NADH + H+ (R01163, EC 1.1.1.23). Catalysed by histidinol dehydrogenase: hisD.

Histidine degradation, histidine => N-formiminoglutamate => glutamate (module M00045, complete in this genome):
1) L-Histidine => Urocanate. L-Histidine <=> Urocanate + Ammonia (R01168, EC 4.3.1.3). Catalysed by histidine ammonia-lyase: hutH (FAZ97_08685), FAZ97_18515, FAZ97_18900, hutH (FAZ97_25975).
2) Urocanate => 4-Imidazolone-5-propanoate. 4-Imidazolone-5-propanoate <=> Urocanate + H2O (R02914, EC 4.2.1.49). Catalysed by urocanate hydratase: FAZ97_17820, FAZ97_25980.
3) 4-Imidazolone-5-propanoate => N-Formimino-L-glutamate. 4-Imidazolone-5-propanoate + H2O <=> N-Formimino-L-glutamate (R02288, EC 3.5.2.7). Catalysed by imidazolonepropionase: FAZ97_17830.
4) N-Formimino-L-glutamate => N-Formyl-L-glutamate. N-Formimino-L-glutamate + H2O <=> N-Formyl-L-glutamate + Ammonia (R02286, EC 3.5.3.13). Catalysed by formimidoylglutamate deiminase: FAZ97_17835.
5) N-Formyl-L-glutamate => L-Glutamate. N-Formyl-L-glutamate + H2O <=> Formate + L-Glutamate (R00525, EC 3.5.1.68). Catalysed by N-formylglutamate deformylase: hutG (FAZ97_17840).

Further reactions:
- L-Histidine => Hercynine. L-Histidine + 3 S-Adenosyl-L-methionine + H+ <=> Hercynine + 3 S-Adenosyl-L-homocysteine (R01169, EC 2.1.1.44). Catalysed by L-histidine Nalpha-methyltransferase: egtD (FAZ97_23670).
- Imidazole-4-acetaldehyde => Imidazole-4-acetate. Imidazole-4-acetaldehyde + NAD+ + H2O <=> Imidazole-4-acetate + NADH + H+ (R04065, EC 1.2.1.3). Catalysed by aldehyde dehydrogenase (NAD+): FAZ97_03825, FAZ97_06575, FAZ97_09545, FAZ97_24735, FAZ97_24910, FAZ97_25175.

Compounds on the reference map, across all species:
L-Glutamate; 2-Oxoglutarate; L-Aspartate; 5-Phospho-alpha-D-ribose 1-diphosphate; L-Histidine; Carnosine; Histamine; N-Formimino-L-glutamate; Urocanate; L-Histidinol; N-Formyl-L-aspartate; N-Formyl-L-glutamate; L-Histidinol phosphate; N(pi)-Methyl-L-histidine; beta-Alanyl-N(pi)-methyl-L-histidine; 3-(Imidazol-4-yl)-2-oxopropyl phosphate; L-Histidinal; 1-(5-Phospho-D-ribosyl)-ATP; Phosphoribosyl-AMP; Imidazole-4-acetate; Imidazol-5-yl-pyruvate; N-Formimino-L-aspartate; 4-Imidazolone-5-propanoate; 1-(5-Phosphoribosyl)imidazole-4-acetate; D-erythro-1-(Imidazol-4-yl)glycerol 3-phosphate; 1-(5'-Phosphoribosyl)-5-amino-4-imidazolecarboxamide; 5-(5-Phospho-D-ribosylaminoformimino)-1-(5-phosphoribosyl)-imidazole-4-carboxamide; N-(5'-Phospho-D-1'-ribulosylformimino)-5-amino-1-(5''-phospho-D-ribosyl)-4-imidazolecarboxamide; N-Methylhistamine; Imidazole-4-acetaldehyde; (1-Ribosylimidazole)-4-acetate; 4-Imidazolone-5-acetate; 4-(beta-Acetylaminoethyl)imidazole; Hydantoin-5-propionate; Imidazole lactate; Ergothioneine; Thiourocanic acid; 4-Oxoglutaramate; Hercynine; Methylimidazole acetaldehyde; Methylimidazoleacetic acid; N-Carbamyl-L-glutamate; Isoglutamine; Formylisoglutamine; Dihydrourocanate; S-(Hercyn-2-yl)-L-cysteine S-oxide; gamma-L-Glutamyl-S-(hercyn-2-yl)-L-cysteine S-oxide

Modules complete in this genome:
- Histidine biosynthesis, PRPP => histidine (M00026)
- Histidine degradation, histidine => N-formiminoglutamate => glutamate (M00045)

Related pathways:
- Pentose phosphate pathway; Purine metabolism; Alanine, aspartate and glutamate metabolism
